Sphingolipid metabolism in Dentipellis fragilis

Class: Lipid metabolism. Proteins placed by automatic annotation (unreviewed entries).

Other members. Genes: EVG20_g10144 (A0A4Y9XXR9), EVG20_g2086 (A0A4Y9Z8Q9)
